# External stimuli response > pathogen > pattern-triggered immunity (PTI) network > bacterial elicitor response > FLS2-BAK1 flagellin receptor complex > co-receptor kinase component (BAK1)

Organism: Pisum sativum
Source: MapMan bin assignment (PLAZA 5.0)

Genes assigned to this bin (3):
- Psat1g218080
- Psat1g218160
- Psat6g188560

Identifier: 26.9.1.1.1.2
Parent bin: External stimuli response > pathogen > pattern-triggered immunity (PTI) network > bacterial elicitor response > FLS2-BAK1 flagellin receptor complex
